One subsystem of 2683196.3 (emmamglass/ProbioticsAndWomensHealth), a genome-scale metabolic model of Pigmentibacter ruber: 25 reactions and 10 genes.
The model file names no subsystems; reactions are grouped by the subsystem or pathway that their identifiers have in BiGG, VMH, KEGG or MetaCyc, so a group may be only a fragment of its pathway.
Gene identifiers with a prefix, such as sbf:JCM31447_26840, appear to be sequence matches in KEGG and can belong to other species.

1. 4-Fumarylacetoacetate fumarylhydrola, EC 3.7.1.2
   Fumarylacetoacetate + H2O → Acetoacetate + H+ + Fumarate  (cytosol)
   Genes: sbf:JCM31447_26840

2. Adrenaline Oxidase, EC 1.4.3.4
   L-Adrenaline + H2O + O2 → 3,4-Dihydroxymandelaldehyde + H2O2 + Methanamine  (cytosol)
   Genes: tom:BWR18_15485

3. 3,4-Dihydroxyphenylglycolaldehyde Reductase, EC 1.1.1.1
   NADH + H+ + 3,4-Dihydroxymandelaldehyde ⇌ 3,4-Dihydroxyphenylethyleneglycol + NAD  (cytosol)
   Genes: reh:H16_B1699 or sca:SCA_2269 or hya:HY04AAS1_1631

4. 3,4-Dihydroxyphenylglycolaldehyde Dehydrogenase, EC 1.2.1.3, 1.2.1.5
   H2O + NAD + 3,4-Dihydroxymandelaldehyde ⇌ Dihydroxymandelic acid + NADH + 2 H+  (cytosol)
   Genes: rhs:A3Q41_01996

5. 3,4-Dihydroxymandelaldehyde:NADP+ oxidoreductase, EC 1.2.1.5
   H2O + NADP + 3,4-Dihydroxymandelaldehyde ⇌ NADPH + 2 H+ + Dihydroxymandelic acid  (cytosol)
   Genes: rhs:A3Q41_01996

6. Normetanephrine Oxidase, EC 1.4.3.4
   L-Normetanephrine + H2O + O2 → 3-Methoxy-4-hydroxyphenylglycolaldehyde + NH3 + H2O2  (cytosol)
   Genes: tom:BWR18_15485

7. 3-Methoxy-4-hydroxyphenylglycolaldehyde:NADP+ oxidoreductase, EC 1.2.1.5
   H2O + NADP + 3-Methoxy-4-hydroxyphenylglycolaldehyde ⇌ Vanillylmandelic acid + NADPH + 2 H+  (cytosol)
   Genes: rhs:A3Q41_01996

8. 3-Methoxy-4-hydroxyphenylglycolaldehyde:NAD+ oxidoreductase, EC 1.2.1.3, 1.2.1.5
   3-Methoxy-4-hydroxyphenylglycolaldehyde + H2O + NAD ⇌ NADH + 2 H+ + Vanillylmandelic acid  (cytosol)
   Genes: rhs:A3Q41_01996

9. 4-(2-Aminoethyl)-1,2-benzenediol:oxygen, EC 1.4.3.21, 1.4.3.4, 1.4.3.6
   Dopamine + H2O + O2 → Protocatechuatealdehyde + NH3 + H2O2  (cytosol)
   Genes: tom:BWR18_15485

10. 3,4-Dihydroxyphenylacetaldehyde:NAD+ oxidoreductase, EC 1.2.1.29, 1.2.1.3, 1.2.1.5
   H2O + NAD + Protocatechuatealdehyde ⇌ Homoprotocatechuate + NADH + 2 H+  (cytosol)
   Genes: rhs:A3Q41_01996

11. 3,4-Dihydroxyphenylacetaldehyde:NADP+ oxidoreductase, EC 1.2.1.5
   H2O + NADP + Protocatechuatealdehyde ⇌ NADPH + 2 H+ + Homoprotocatechuate  (cytosol)
   Genes: rhs:A3Q41_01996

12. Tyramine:oxygen oxidoreductase(deaminating)(flavin-containing), EC 1.4.3.21, 1.4.3.4, 1.4.3.6
   Tyramine + H2O + O2 → 4-Hydroxyphenylacetaldehyde + NH3 + H2O2  (cytosol)
   Genes: tom:BWR18_15485

13. 4-Hydroxyphenylacetaldehyde:NADP+ oxidoreductase, EC 1.2.1.5
   H2O + NADP + 4-Hydroxyphenylacetaldehyde ⇌ 4-Hydroxyphenylacetate + NADPH + 2 H+  (cytosol)
   Genes: rhs:A3Q41_01996

14. 4-Hydroxyphenylacetaldehyde:NAD+ oxidoreductase, EC 1.2.1.29, 1.2.1.5, 1.2.1.53
   H2O + NAD + 4-Hydroxyphenylacetaldehyde ⇌ NADH + 2 H+ + 4-Hydroxyphenylacetate  (cytosol)
   Genes: rhs:A3Q41_01996

15. Metanephrine Oxidase, EC 1.4.3.4
   L-Metanephrine + H2O + O2 → H2O2 + Methanamine + 3-Methoxy-4-hydroxyphenylglycolaldehyde  (cytosol)
   Genes: tom:BWR18_15485

16. 3-Methoxytyramine:Oxygen Oxidoreductase (Deaminating) (Copper-Containing), EC 1.4.3.4
   3-Methoxytyramine + H2O + O2 → 3-Methoxy-4-hydroxyphenylacetaldehyde + NH3 + H2O2  (cytosol)
   Genes: tom:BWR18_15485

17. 3-Methoxy-4-hydroxyphenylacetaldehyde:NAD+ oxidoreductase, EC 1.2.1.5
   3-Methoxy-4-hydroxyphenylacetaldehyde + H2O + NAD ⇌ Homovanillate + NADH + 2 H+  (cytosol)
   Genes: rhs:A3Q41_01996

18. 3-Methoxy-4-hydroxyphenylacetaldehyde:NADP+ oxidoreductase, EC 1.2.1.5
   H2O + NADP + 3-Methoxy-4-hydroxyphenylacetaldehyde ⇌ NADPH + 2 H+ + Homovanillate  (cytosol)
   Genes: rhs:A3Q41_01996

19. Noradrenaline Oxidase, EC 1.4.3.4
   Arterenol + H2O + O2 → NH3 + H2O2 + 3,4-Dihydroxymandelaldehyde  (cytosol)
   Genes: tom:BWR18_15485

20. 5,6-Dihydroxyindole:oxygen oxidoreductase, EC 1.14.18.1
   2 DHI + O2 → 2 Indole-5,6-quinone + 2 H2O  (cytosol)
   Genes: stri:C7M71_020425

21. L-Tyrosine:oxygen oxidoreductase, EC 1.14.18.1
   O2 + 2 H+ + L-Tyrosine → L-Dopa + H2O  (cytosol)
   Genes: stri:C7M71_020425

22. 3,4-Dihydroxy-L-Phenylalanine:Oxygen 4,5-Oxidoreductase (Recyclizing), EC 1.13.11.-, 1.13.11.29
   O2 + L-Dopa → 4-(L-Alanin-3-yl)-2-hydroxy-cis,cis-muconate 6-semialdehyde + H+  (cytosol)
   Genes: eac:EAL2_808p07490

23. L-Tyrosine,L-dopa:oxygen oxidoreductase, EC 1.10.3.1, 1.14.18.1
   O2 + L-Tyrosine → Dopaquinone + H2O  (cytosol)
   Genes: stri:C7M71_020425

24. 3-Fumarylpyruvate Fumarylhydrolase, EC 3.7.1.-, 3.7.1.20, 3.7.1.5
   3-Fumarylpyruvate + H2O → Pyruvate + H+ + Fumarate  (cytosol)
   Genes: ial:IALB_0314

25. Homogentisate 1,2-dioxygenase, EC 1.13.11.5
   O2 + Homogentisate → 4-Maleylacetoacetate + H+  (cytosol)
   Genes: sbf:JCM31447_26570

Genes: sbf:JCM31447_26840, tom:BWR18_15485, reh:H16_B1699, sca:SCA_2269, hya:HY04AAS1_1631, stri:C7M71_020425, eac:EAL2_808p07490, ial:IALB_0314, sbf:JCM31447_26570, rhs:A3Q41_01996

Subsystem: Tyrosine metabolism